# Cell wall organisation > cellulose > cellulose synthase complex (CSC) > CSC trafficking > regulatory protein (SHOU4)

Organism: Oropetium thomaeum
Source: MapMan bin assignment (PLAZA 5.0)

Genes assigned to this bin (2):
- Ot_Chr6_g01624
- Ot_Chr9_g13938

Identifier: 21.1.1.3.1
Parent bin: Cell wall organisation > cellulose > cellulose synthase complex (CSC) > CSC trafficking
